# Tyrosine metabolism - Callorhinchus milii (elephant shark)
KEGG pathway cmk00350
Organism: Callorhinchus milii (elephant shark) (Eukaryotes > Animals > other Vertebrates > Cartilaginous fishes)
Derived from the reference map by orthology, which does not show that the pathway is active here.
Class: Metabolism > Amino acid metabolism

Catecholamine biosynthesis, tyrosine => dopamine => noradrenaline => adrenaline (module M00042, complete in this genome):
Step 1: L-Tyrosine => 3,4-Dihydroxy-L-phenylalanine. L-Tyrosine + Oxygen <=> 3,4-Dihydroxy-L-phenylalanine + H2O (R00731, EC 1.14.18.1). Catalysed by tyrosinase: tyr (103185187). Alternatively: Tetrahydrobiopterin + L-Tyrosine + Oxygen <=> 3,4-Dihydroxy-L-phenylalanine + Dihydrobiopterin + H2O (R01815, EC 1.14.16.2). Catalysed by tyrosine 3-monooxygenase: th2 (103179919), th (103186002).
Step 2: 3,4-Dihydroxy-L-phenylalanine => Dopamine. 3,4-Dihydroxy-L-phenylalanine <=> Dopamine + CO2 (R02080, EC 4.1.1.28). Catalysed by aromatic-L-amino-acid/L-tryptophan decarboxylase: ddc (103181195).
Step 3: Dopamine => L-Noradrenaline. Dopamine + 2 Ascorbate + Oxygen <=> L-Noradrenaline + 2 Monodehydroascorbate + H2O (R02535, EC 1.14.17.1). Catalysed by dopamine beta-monooxygenase: dbh (103182970).
Step 4: L-Noradrenaline => L-Adrenaline. S-Adenosyl-L-methionine + L-Noradrenaline <=> S-Adenosyl-L-homocysteine + L-Adrenaline (R02533, EC 2.1.1.28). Catalysed by phenylethanolamine N-methyltransferase: 103183857.

Tyrosine degradation, tyrosine => homogentisate (module M00044, complete in this genome):
Step 1: L-Tyrosine <=> 3-(4-Hydroxyphenyl)pyruvate. L-Tyrosine + 2-Oxoglutarate <=> 3-(4-Hydroxyphenyl)pyruvate + L-Glutamate (R00734, EC 2.6.1.1, 2.6.1.5). Catalysed by tyrosine aminotransferase: tat (103188097); aspartate aminotransferase, cytoplasmic: got1 (103188918); aspartate aminotransferase, mitochondrial: got2a (103171659).
Step 2: 3-(4-Hydroxyphenyl)pyruvate => Homogentisate. 3-(4-Hydroxyphenyl)pyruvate + Oxygen <=> Homogentisate + CO2 (R02521, EC 1.13.11.27). Catalysed by 4-hydroxyphenylpyruvate dioxygenase: hpda (103180495).
Step 3: Homogentisate => 4-Maleylacetoacetate. Homogentisate + Oxygen <=> 4-Maleylacetoacetate (R02519, EC 1.13.11.5). Catalysed by homogentisate 1,2-dioxygenase: hgd (103188652).
Step 4: 4-Maleylacetoacetate <=> 4-Fumarylacetoacetate (R03181, EC 5.2.1.2). Catalysed by maleylacetoacetate isomerase: gstz1 (103174016).
Step 5: 4-Fumarylacetoacetate => Acetoacetate + Fumarate. Acetoacetate + Fumarate <=> 4-Fumarylacetoacetate + H2O (R01364, EC 3.7.1.2). Catalysed by fumarylacetoacetase: fah (103187637).

Thyroid hormone biosynthesis, tyrosine => triiodothyronine/thyroxine (module M00043, complete in this genome):
Step 1: L-Tyrosine => 3-Iodo-L-tyrosine. Hydroiodic acid + 3-Iodo-L-tyrosine <=> Iodine + L-Tyrosine (R03539, EC 1.11.1.8). Catalysed by thyroid peroxidase: 103175078, tpo (103185975).
Step 2: 3-Iodo-L-tyrosine => 3,5-Diiodo-L-tyrosine. Hydroiodic acid + 3,5-Diiodo-L-tyrosine <=> 3-Iodo-L-tyrosine + Iodine (R03973, EC 1.11.1.8). Catalysed by thyroid peroxidase: 103175078, tpo.
Step 3: 3,5-Diiodo-L-tyrosine => Triiodothyronine. 3-Iodo-L-tyrosine + 3,5-Diiodo-L-tyrosine + Hydrogen peroxide <=> Triiodothyronine + Dehydroalanine + 2 H2O (R03953, EC 1.11.1.8). Catalysed by thyroid peroxidase: 103175078, tpo.
Step 4: From the product of step 2: 3,5-Diiodo-L-tyrosine => Thyroxine. 2 3,5-Diiodo-L-tyrosine + Hydrogen peroxide <=> Thyroxine + Dehydroalanine + 2 H2O (R03208, EC 1.11.1.8). Catalysed by thyroid peroxidase: 103175078, tpo.

Further reactions:
3,4-Dihydroxyphenylacetate => Homovanillate. S-Adenosyl-L-methionine + 3,4-Dihydroxyphenylacetate <=> S-Adenosyl-L-homocysteine + Homovanillate (R03304, EC 2.1.1.6). Catalysed by catechol O-methyltransferase: comta (103183994).
L-Dopachrome <=> 5,6-Dihydroxyindole-2-carboxylate (R03673, EC 5.3.3.12). Catalysed by dopachrome tautomerase: dct (103176933).
5,6-Dihydroxyindole-2-carboxylate => 5,6-Indolequinone-2-carboxylic acid. 2 5,6-Dihydroxyindole-2-carboxylate + Oxygen <=> 2 5,6-Indolequinone-2-carboxylic acid + 2 H2O (R08965, EC 1.14.18.-). Catalysed by tyrosinase-related protein 1: tyrp1b (103187149).
5,6-Dihydroxyindole => Indole-5,6-quinone. 2 5,6-Dihydroxyindole + Oxygen <=> 2 Indole-5,6-quinone + 2 H2O (R04884, EC 1.14.18.1). Catalysed by tyrosinase: tyr.
L-Tyrosine => Tyramine. L-Tyrosine <=> Tyramine + CO2 (R00736, EC 4.1.1.28). Catalysed by aromatic-L-amino-acid/L-tryptophan decarboxylase: ddc.
Tyramine => 4-Hydroxyphenylacetaldehyde. Tyramine + H2O + Oxygen <=> 4-Hydroxyphenylacetaldehyde + Ammonia + Hydrogen peroxide (R02382, EC 1.4.3.21, 1.4.3.4). Catalysed by monoamine oxidase: maoa (103183911), 103177252; primary-amine oxidase: aoc2 (103172692).
L-Tyrosine => Dopaquinone. 3,4-Dihydroxy-L-phenylalanine + L-Tyrosine + Oxygen <=> Dopaquinone + 3,4-Dihydroxy-L-phenylalanine + H2O (R02078, EC 1.14.18.1). Catalysed by tyrosinase: tyr.
Dopamine => 3,4-Dihydroxyphenylacetaldehyde. Dopamine + H2O + Oxygen <=> 3,4-Dihydroxyphenylacetaldehyde + Ammonia + Hydrogen peroxide (R04300, EC 1.4.3.21, 1.4.3.4). Catalysed by monoamine oxidase: maoa, 103177252; primary-amine oxidase: aoc2.
Dopamine => 3-Methoxytyramine. S-Adenosyl-L-methionine + Dopamine <=> S-Adenosyl-L-homocysteine + 3-Methoxytyramine (R04301, EC 2.1.1.6). Catalysed by catechol O-methyltransferase: comta.
3-Methoxytyramine => 3-Methoxy-4-hydroxyphenylacetaldehyde. 3-Methoxytyramine + H2O + Oxygen <=> 3-Methoxy-4-hydroxyphenylacetaldehyde + Hydrogen peroxide + Ammonia (R04890, EC 1.4.3.4). Catalysed by monoamine oxidase: maoa, 103177252.
L-Noradrenaline => 3,4-Dihydroxymandelaldehyde. L-Noradrenaline + H2O + Oxygen <=> 3,4-Dihydroxymandelaldehyde + Ammonia + Hydrogen peroxide (R02532, EC 1.4.3.4). Catalysed by monoamine oxidase: maoa, 103177252.
3,4-Dihydroxymandelate <=> 3-Methoxy-4-hydroxymandelate. S-Adenosyl-L-methionine + 3,4-Dihydroxymandelate <=> S-Adenosyl-L-homocysteine + 3-Methoxy-4-hydroxymandelate (R04887, EC 2.1.1.6). Catalysed by catechol O-methyltransferase: comta.
L-Noradrenaline => L-Normetanephrine. S-Adenosyl-L-methionine + L-Noradrenaline <=> S-Adenosyl-L-homocysteine + L-Normetanephrine (R02534, EC 2.1.1.6). Catalysed by catechol O-methyltransferase: comta.
L-Normetanephrine => 3-Methoxy-4-hydroxyphenylglycolaldehyde. L-Normetanephrine + H2O + Oxygen <=> 3-Methoxy-4-hydroxyphenylglycolaldehyde + Ammonia + Hydrogen peroxide (R04893, EC 1.4.3.4). Catalysed by monoamine oxidase: maoa, 103177252.
L-Adrenaline => 3,4-Dihydroxymandelaldehyde. L-Adrenaline + H2O + Oxygen <=> 3,4-Dihydroxymandelaldehyde + Methylamine + Hydrogen peroxide (R02919, EC 1.4.3.4). Catalysed by monoamine oxidase: maoa, 103177252.
L-Adrenaline => L-Metanephrine. S-Adenosyl-L-methionine + L-Adrenaline <=> S-Adenosyl-L-homocysteine + L-Metanephrine (R02920, EC 2.1.1.6). Catalysed by catechol O-methyltransferase: comta.
L-Metanephrine => 3-Methoxy-4-hydroxyphenylglycolaldehyde. L-Metanephrine + H2O + Oxygen <=> 3-Methoxy-4-hydroxyphenylglycolaldehyde + Hydrogen peroxide + Methylamine (R04894, EC 1.4.3.4). Catalysed by monoamine oxidase: maoa, 103177252.
3,4-Dihydroxyphenylethyleneglycol <=> 3,4-Dihydroxymandelaldehyde. 3,4-Dihydroxyphenylethyleneglycol + NAD+ <=> 3,4-Dihydroxymandelaldehyde + NADH + H+ (R04880, EC 1.1.1.1). Catalysed by S-(hydroxymethyl)glutathione dehydrogenase / alcohol dehydrogenase: adh5 (103188743), 121851506.
3,4-Dihydroxyphenylethyleneglycol => 3-Methoxy-4-hydroxyphenylethyleneglycol. S-Adenosyl-L-methionine + 3,4-Dihydroxyphenylethyleneglycol <=> S-Adenosyl-L-homocysteine + 3-Methoxy-4-hydroxyphenylethyleneglycol (R04881, EC 2.1.1.6). Catalysed by catechol O-methyltransferase: comta.

Compounds on the reference map, across all species:
Pyruvate; Succinate; L-Tyrosine; Fumarate; Phenol; Acetoacetate; Succinate semialdehyde; 3,4-Dihydroxy-L-phenylalanine; Tyramine; Hydroquinone; Homogentisate; L-Noradrenaline; 2,5-Dihydroxybenzoate; 4-Hydroxyphenylacetate; L-Adrenaline; 4-Coumarate; Dopaquinone; 4-Maleylacetoacetate; 3,5-Diiodo-L-tyrosine; 4-Fumarylacetoacetate; 3,4-Dihydroxyphenylacetate; 3-(4-Hydroxyphenyl)pyruvate; Maleic acid; L-Dopachrome; Thyroxine; Rosmarinate; Maleylpyruvate; N-Methyltyramine; Triiodothyronine; 3-Fumarylpyruvate; 3-Iodo-L-tyrosine; 2-Oxohept-3-enedioate; 4-Chlorophenylacetate; Dopamine; 4-Hydroxyphenylacetaldehyde; (R)-3-(4-Hydroxyphenyl)lactate; 3,4-Dihydroxyphenylacetaldehyde; 3-(3,4-Dihydroxyphenyl)pyruvate; 5-Carboxy-2-oxohept-3-enedioate; 5,6-Dihydroxyindole-2-carboxylate; 5-Carboxymethyl-2-hydroxymuconate; 3-Amino-3-(4-hydroxyphenyl)propanoate; 2-Hydroxy-5-carboxymethylmuconate semialdehyde; 4-(L-Alanin-3-yl)-2-hydroxy-cis,cis-muconate 6-semialdehyde; 5-(L-Alanin-3-yl)-2-hydroxy-cis,cis-muconate 6-semialdehyde; 4-Hydroxyphenylacetyl-CoA; 2-Hydroxy-3-(4-hydroxyphenyl)propenoate; 3,4-Dihydroxyphenylethyleneglycol; 3,4-Dihydroxymandelaldehyde; 5,6-Dihydroxyindole; Indole-5,6-quinone; 3,4-Dihydroxymandelate; 3-Methoxy-4-hydroxyphenylacetaldehyde; Homovanillate; 3-Methoxy-4-hydroxyphenylglycolaldehyde; 3-Methoxy-4-hydroxymandelate; Gentisate aldehyde; 3-Methoxytyramine; L-Metanephrine; L-Normetanephrine; 3-Hydroxyphenylacetate; 3-Methoxy-4-hydroxyphenylethyleneglycol; 4-Hydroxyphenylacetylglutamic acid; p-Hydroxyphenylacetylglycine; 2-Hydroxyhepta-2,4-dienedioate; 2-Carboxy-2,3-dihydro-5,6-dihydroxyindole; 4-Hydroxyphenylethanol; Salidroside; Stizolobate; Stizolobinate; Hordenine; 2,4-Dihydroxyhept-2-enedioate; 3,4-Dihydroxyphenylpropanoate; Cysteinyldopa; Phaeomelanin; Eumelanin; 5,6-Indolequinone-2-carboxylic acid; (R)-3-(3,4-Dihydroxyphenyl)lactate

Modules complete in this genome:
Thyroid hormone biosynthesis, tyrosine => triiodothyronine/thyroxine (M00043)
Catecholamine biosynthesis, tyrosine => dopamine => noradrenaline => adrenaline (M00042)
Tyrosine degradation, tyrosine => homogentisate (M00044)

Related pathways:
Citrate cycle (TCA cycle); Phenylalanine metabolism; Phenylalanine, tyrosine and tryptophan biosynthesis; Pyruvate metabolism; Butanoate metabolism
